CDP-diacylglycerol biosynthesis in Sporobacter termitidis DSM 10068

Class: Phospholipid metabolism. Proteins placed by automatic annotation (unreviewed entries).

Sub-pathway: CDP-diacylglycerol from sn-glycerol 3-phosphate
Step 3 of 3: phosphatidate cytidylyltransferase (EC 2.7.7.41). Genes: SAMN02745823_00881 (A0A1M5VKL6)
  a 1,2-diacyl-sn-glycero-3-phosphate + CTP + H(+) = a CDP-1,2-diacyl-sn-glycerol + diphosphate [RHEA:16229]
